Organism: Algoriphagus yeomjeoni. Proteins placed by automatic annotation (unreviewed entries).

Sub-pathway: pyridoxal 5'-phosphate from pyridoxine 5'-phosphate
Step 1 of 1: pyridoxal 5'-phosphate synthase (EC 1.4.3.5). Genes: pdxH (LV83_01631, A0A327PGS0)
  pyridoxine 5'-phosphate + O2 = pyridoxal 5'-phosphate + H2O2 [RHEA:15149]
  pyridoxamine 5'-phosphate + O2 + H2O = pyridoxal 5'-phosphate + H2O2 + NH4(+) [RHEA:15817]

Pathway: pyridoxal 5'-phosphate salvage (cofactor metabolism) in Algoriphagus yeomjeoni.
